One subsystem of AGORA2 Campylobacter rectus RM3267, a genome-scale metabolic model of Campylobacter rectus RM3267, version 2.01: 4 reactions and 5 genes.

1. Acetyl Coenzyme A Acp Transacylase, EC 2.3.1.38
   acyl carrier protein + Acetyl-CoA <-> Acetyl-ACP + CoA  (cytosol)
   Genes: (g.2258.peg.2089 or g.2258.peg.2490) and g.2258.peg.2125
   MetaNetX MNXR35617

2. Butyrobetainyl-CoA conversion to crotonobetainyl-CoA
   gamma-butyrobetainyl-CoA + NAD+ <-> crotonobetainyl-CoA + H+ + NADH  (cytosol)

3. crotonobetainyl-CoA: carnitine CoA transferase, EC 2.8.3.21
   L-Carnitine + crotonobetainyl-CoA <-> L-Carnitinyl-CoA + crotonobetaine  (cytosol)
   Genes: g.2258.peg.2777
   MetaNetX MNXR94174

4. Malonyl Coenzyme A-Acp Transacylase, EC 2.3.1.85
   acyl carrier protein + Malonyl-CoA <-> CoA + Malonyl-[acyl-carrier protein]  (cytosol)
   Genes: g.2258.peg.1746
   MetaNetX MNXR35619

Genes: g.2258.peg.2089, g.2258.peg.2490, g.2258.peg.2125, g.2258.peg.2777, g.2258.peg.1746

Subsystem: Fatty acid oxidation